# Chromatin organisation > chromatin structure > DNA wrapping > histone (H2A)

Organism: Triticum dicoccoides
Source: MapMan bin assignment (PLAZA 5.0)

Genes assigned to this bin (86):
TRIDC6BG005870, TRIDC2BG081820, TRIDC6AG004160, TRIDC6AG005110, LOC119310401, TRIDC6AG004190, LOC119324300, TRIDC4BG008270, LOC119306554, TRIDC1BG057730, LOC119303718, TRIDC6BG011080, LOC119325901, TRIDC2AG009840, TRIDC4AG013690, TRIDC3BG086980, TRIDC6BG011110, LOC119324725, LOC119331006, TRIDC6BG011250, LOC119331139, TRIDC3BG087050, LOC119312397, TRIDC5AG038550, TRIDC5BG069020,
TRIDC5BG069420, TRIDC1BG005710, TRIDC6BG005940, TRIDC7BG053940, TRIDC7AG017970, LOC119312176, TRIDC3AG012500, TRIDC7BG053890, TRIDC2AG028480, TRIDC7AG074320, TRIDC3AG075680, LOC119300329, LOC119307913, TRIDC5BG040610, LOC119266710, TRIDC7BG053950, TRIDC7AG070160, TRIDC1AG004440, TRIDC6BG006000, TRIDC6AG015530, LOC119325889, TRIDC4BG036670, TRIDC7BG064590, TRIDC6AG059010, TRIDC3AG075640,
TRIDC1BG005730, TRIDC6BG005990, TRIDC3BG087010, TRIDC7BG007380, TRIDC6AG004200, TRIDC6BG005930, TRIDC1BG019880, TRIDC6BG005960, TRIDC6BG005910, LOC119320376, TRIDC6AG002570, LOC119285305, TRIDC6AG007750, TRIDC5AG066710, LOC119290791, TRIDC4AG013670, LOC119298230, LOC119331525, TRIDC6AG004240, TRIDC7AG060870, TRIDC6AG015560, TRIDC5BG068780, TRIDC6AG004250, LOC119363405, TRIDC5BG069050,
LOC119339153, TRIDC4BG047920, TRIDC7BG064570, TRIDC6BG007420, TRIDC3AG075610, LOC119298198, TRIDC1AG004430, TRIDC7AG074310, LOC119319471, LOC119354246, TRIDC4AG040960

Identifier: 12.1.1.1
Parent bin: Chromatin organisation > chromatin structure > DNA wrapping
